Nucleotides and nucleic acids in Micromonospora sediminicola DSM 45794
Subsystem of EMBL GEMs Micromonospora sediminicola DSM 45794, a genome-scale metabolic model of Micromonospora sediminicola DSM 45794. It holds 5 reactions and 1 gene.
The model file names no subsystems; reactions are grouped by the subsystem or pathway that their identifiers have in BiGG, VMH, KEGG or MetaCyc, so a group may be only a fragment of its pathway.

1. 3  nucleotidase  3  AMP, EC 3.1.3.6
   H2O + 3'-AMP → Adenosine + Phosphate  (cytosol)
   Genes: WP_091574377.1

2. 3  nucleotidase  3  UMP, EC 3.1.3.6
   H2O + 3'-UMP → Phosphate + Uridine  (cytosol)
   Genes: WP_091574377.1

3. 3  nucleotidase  3  cMP, EC 3.1.3.6
   H2O + 3'-cmp → Cytidine + Phosphate  (cytosol)
   Genes: WP_091574377.1

4. 3  nucleotidase  guanosine 3  phosphate, EC 3.1.3.6
   H2O + 3'-GMP → Guanosine + Phosphate  (cytosol)
   Genes: WP_091574377.1

5. Phosphoribosylformylglycinamidine synthase, EC 6.3.5.3
   ATP + N2-Formyl-N1-(5-phospho-D-ribosyl)glycinamide + L-Glutamine + H2O → ADP + 2-(Formamido)-N1-(5-phospho-D-ribosyl)acetamidine + L-Glutamate + 2 H+ + Phosphate  (cytosol)